MapMan bin: RNA biosynthesis > transcriptional regulation > transcriptional repression > LEUNIG-SEUSS repressor complex > adapter component SEU/SLK
Species: Zoysia japonica ssp. nagirizaki
Database: MapMan bin assignment (PLAZA 5.0)
Identifier: 15.5.51.6.2
Parent bin: RNA biosynthesis > transcriptional regulation > transcriptional repression > LEUNIG-SEUSS repressor complex

Genes assigned to this bin (2):
- Zjn_sc00028.1.g00930.1.cf-es.mkhc
- Zjn_sc00141.1.g00540.1.sm.mkhc
